AGORA2 Enterococcus faecalis ERR1204022: ROS detoxification
Organism: Enterococcus faecalis ERR1204022
3 reactions and 4 genes.

1. Superoxide Dismutase (SPODM), EC 1.15.1.1
   2 H+ + 2 superoxide => Hydrogen peroxide + O2  (cytosol)
   Genes: ERR1204022.contigs.RAST.CDS.669

2. hydrogen peroxide reductase (thioredoxin) (THIORDXi), EC 1.11.1.7
   Hydrogen peroxide + Reduced thioredoxin => 2 H2O + Oxidized thioredoxin  (cytosol)
   Genes: ERR1204022.contigs.RAST.CDS.2097

3. Hydrogen-Peroxide:Hydrogen-Peroxide Oxidoreductase Ec:1.11.1.6 (r0010)
   2 Hydrogen peroxide => 2 H2O + O2  (cytosol)
   Genes: ERR1204022.contigs.RAST.CDS.1767 or ERR1204022.contigs.RAST.CDS.1976